One subsystem of 16bestgem Chordaria linearis, a genome-scale metabolic model of Chordaria linearis: 3 reactions and 3 genes.

reaction | equation | compartment | EC | gene rule | PMID
GTP 7,8-8,9-dihydrolase | GTP + H2O → H+ + formate + 7,8-dihydroneopterin 3'-triphosphate | cytosol | - | C_linearis_contig3_7939_1 | -
RXN-18377 | 7,8-dihydroneopterin 3'-triphosphate → 6-(hydroxymethyl)-7,8-dihydropterin + glycolaldehyde triphosphate | cytosol | - | C_linearis_contig25_6446_1 | -
ATP:2-amino-4-hydroxy-6-hydroxymethyl-7,8-dihydropteridine | 6-(hydroxymethyl)-7,8-dihydropterin + ATP → H+ + (7,8-dihydropterin-6-yl)methyl diphosphate + AMP | cytosol | - | C_linearis_contig15_3335_1 | -

Genes: C_linearis_contig3_7939_1, C_linearis_contig15_3335_1, C_linearis_contig25_6446_1

Subsystem: 6-hydroxymethyl-dihydropterin diphosphate biosynthesis IV (Plasmodium)